Lipopolysaccharide biosynthesis in Spirosoma arboris

Class: Bacterial outer membrane biogenesis. Proteins placed by automatic annotation (unreviewed entries).

Member: 3-deoxy-8-phosphooctulonate synthase (EC 2.5.1.55). Genes: kdsA (GO755_35740, A0A7K1SNQ2)
  D-arabinose 5-phosphate + phosphoenolpyruvate + H2O = 3-deoxy-alpha-D-manno-2-octulosonate-8-phosphate + phosphate [RHEA:14053]
